DTDP-L-rhamnose biosynthesis in Tessaracoccus aquimaris

Class: Carbohydrate biosynthesis. Proteins placed by automatic annotation (unreviewed entries).

Other members. Genes: BW730_17455 (A0A1Q2CSE1)
